A KEGG organism pathway
Organism: Lactobacillus acidophilus La-14 (Prokaryotes > Bacteria > Bacilli > Lactobacillus)
Genes are placed on KEGG's reference pathway by orthology. The organism may not use every step.

Reactions
  Rutin => Isoquercitrin. Rutin + H2O <=> Isoquercitrin + beta-L-Rhamnose (R13063, EC 3.2.1.40). Catalysed by alpha-L-rhamnosidase: LA14_1467.
  Naringin => Naringenin 7-O-beta-D-glucoside. Naringin + H2O <=> Naringenin 7-O-beta-D-glucoside + beta-L-Rhamnose (R13064, EC 3.2.1.40). Catalysed by alpha-L-rhamnosidase: LA14_1467.

Name of this pathway: Degradation of flavonoids - Lactobacillus acidophilus La-14
KEGG pathway lad00946
Class: Metabolism > Biosynthesis of other secondary metabolites
